Styrene degradation - Kluyvera cryocrescens
KEGG pathway kcy00643
Organism: Kluyvera cryocrescens (Prokaryotes > Bacteria > Enterobacteria > Kluyvera)
Derived from the reference map by orthology, which does not show that the pathway is active here.
Class: Metabolism > Xenobiotics biodegradation and metabolism

Reactions:
* Acrylamide => Acrylic acid. Acrylic acid + Ammonia <=> Acrylamide + H2O (R05551, EC 3.5.1.4). Catalysed by amidase: RIN60_09545.
* Phenylacetaldehyde => Phenylacetic acid. Phenylacetaldehyde + NAD+ + H2O <=> Phenylacetic acid + NADH + H+ (R02536, EC 1.2.1.39). Catalysed by phenylacetaldehyde dehydrogenase: RIN60_11905.
* 2-Phenylacetamide => Phenylacetic acid. 2-Phenylacetamide + H2O <=> Phenylacetic acid + Ammonia (R02540, EC 3.5.1.4). Catalysed by amidase: RIN60_09545.
